AMP biosynthesis via de novo pathway in Serratia oryzae

Class: Purine metabolism. Proteins placed by automatic annotation (unreviewed entries).

Sub-pathway: AMP from IMP
Step 1 of 2: adenylosuccinate synthase (EC 6.3.4.4). Genes: purA (BMI79_15210, A0A1S8CI60)
  IMP + L-aspartate + GTP = N(6)-(1,2-dicarboxyethyl)-AMP + GDP + phosphate + 2 H(+) [RHEA:15753]
Step 2 of 2: adenylosuccinate lyase (EC 4.3.2.2). Genes: BMI79_00375 (A0A1S8CQC1)
  N(6)-(1,2-dicarboxyethyl)-AMP = fumarate + AMP [RHEA:16853]
  (2S)-2-[5-amino-1-(5-phospho-beta-D-ribosyl)imidazole-4-carboxamido]succinate = 5-amino-1-(5-phospho-beta-D-ribosyl)imidazole-4-carboxamide + fumarate [RHEA:23920]
